Organism: Gordonia malaquae NBRC 108250. Proteins placed by automatic annotation (unreviewed entries).

Member: tRNA-guanosine(34) preQ1 transglycosylase (EC 2.4.2.29). Genes: tgt (GM1_008_01440, M3UV49)
  7-aminomethyl-7-carbaguanine + guanosine(34) in tRNA = 7-aminomethyl-7-carbaguanosine(34) in tRNA + guanine [RHEA:24104]

Pathway: tRNA-queuosine biosynthesis (trna modification) in Gordonia malaquae NBRC 108250.
